Organism: Rhodobacter sphaeroides 2.4.1
Source: GCF_000012905Cyc 28.1 (computationally predicted pathway/genome database)

Reactions in order:
1. a menaquinone + sn-glycerol 3-phosphate [in] => a menaquinol + glycerone phosphate [in] (EC 1.1.5.3)
   enzyme: homodimeric glycerol 3-phosphate dehydrogenase (quinone), encoded by glpD (RSP_2670)
   enzyme: putative FAD-dependent glycerol-3-phosphate dehydrogenase protein, encoded by RSP_3563
2. nitrate [in] + 2 H+ [in] + a menaquinol => nitrite [in] + H2O [in] + a menaquinone + 2 H+ [out] (EC 1.7.5.1)
   enzyme: nitrate reductase catalytic subunit, encoded by napA (RSP_4116)

Genes (3): glpD, RSP_3563, napA

Pathway name: nitrate reduction IX (dissimilatory)

Identifier: PWY0-1581
Synonyms: glycerol-3-phosphate to nitrate electron transfer
Pathway class: Anaerobic Respiration; Electron Transfer Chains; Nitrate Reduction
Evidence: computational
